# A0A8I5ZPS5
Organism: Rattus norvegicus (translated from human by orthology)
Evidence: text mining, prediction, high-throughput screens or automatic expansion of pathway diagrams; not curated as such by hand
Identifier: A0A8I5ZPS5

Text-mined or predicted regulation:
Clock induces transcription of A0A8I5ZPS5 [ExTRI; PMID 21236675]
Transcription factors without a cited paper, each regulates transcription of A0A8I5ZPS5: A6HTZ6 [ENCODE-proximal]; Gata3 [PAZAR, DoRothEA confidence D]